Organism: Pseudomonas kielensis. Proteins placed by automatic annotation (unreviewed entries).

Sub-pathway: L-seryl-tRNA(Sec) from L-serine and tRNA(Sec)
Step 1 of 1: serine--tRNA ligase (EC 6.1.1.11). Genes: serS (H7995_06550, A0A7X1GBK8)
  tRNA(Ser) + L-serine + ATP = L-seryl-tRNA(Ser) + AMP + diphosphate + H(+) [RHEA:12292]
  tRNA(Sec) + L-serine + ATP = L-seryl-tRNA(Sec) + AMP + diphosphate + H(+) [RHEA:42580]

Pathway: selenocysteinyl-tRNA(Sec) biosynthesis (aminoacyl-trna biosynthesis) in Pseudomonas kielensis.
